Organism: Rugamonas rivuli. Proteins placed by automatic annotation (unreviewed entries).

Sub-pathway: AMP from IMP
Step 1 of 2: adenylosuccinate synthase (EC 6.3.4.4). Genes: purA (GEV01_07070, A0A843SFP8)
  IMP + L-aspartate + GTP = N(6)-(1,2-dicarboxyethyl)-AMP + GDP + phosphate + 2 H(+) [RHEA:15753]
Step 2 of 2: adenylosuccinate lyase (EC 4.3.2.2). Genes: purB (GEV01_25690, A0A843SRU5)
  (2S)-2-[5-amino-1-(5-phospho-beta-D-ribosyl)imidazole-4-carboxamido]succinate = 5-amino-1-(5-phospho-beta-D-ribosyl)imidazole-4-carboxamide + fumarate [RHEA:23920]
  N(6)-(1,2-dicarboxyethyl)-AMP = fumarate + AMP [RHEA:16853]

Pathway: AMP biosynthesis via de novo pathway (purine metabolism) in Rugamonas rivuli.
